Threonine biosynthesis in Candidatus Lokiarchaeum ossiferum

Genome GCA_025839675.1 (Asgardarchaeota); 2 of 3 orthologous groups present.

- SrkA, Homoserine kinase (COG2334; EC 2.7.1.39): NEF87_001211 (UYP44926.1, 368 aa), NEF87_002388 (UYP46103.1, 322 aa), NEF87_003356 (UYP47071.1, 331 aa)
- ThrC, Threonine synthase (COG0498; EC 4.2.3.1): NEF87_004518 (UYP48233.1, 449 aa), NEF87_004708 (UYP48423.1, 447 aa)
Not found in this genome: ThrB (COG0083)
